Prephenate biosynthesis in Blautia wexlerae

Class: Metabolic intermediate biosynthesis. Proteins placed by automatic annotation (unreviewed entries).

Sub-pathway: prephenate from chorismate
Step 1 of 1: chorismate mutase (EC 5.4.99.5); prephenate dehydratase (EC 4.2.1.51). Genes: pheA (BWLFYP14_02402, A0A174J6T2)
  chorismate = prephenate [RHEA:13897]
  prephenate + H(+) = 3-phenylpyruvate + CO2 + H2O [RHEA:21648]
